Organism: Marinomonas balearica. Proteins placed by automatic annotation (unreviewed entries).

Sub-pathway: cob(II)yrinate a,c-diamide from sirohydrochlorin (anaerobic route)
Step 6 of 10: cobalt-precorrin-5B (C(1))-methyltransferase (EC 2.1.1.195). Genes: cbiD (DFP79_0381, A0A4R6MF78)
  Co-precorrin-5B + S-adenosyl-L-methionine = Co-precorrin-6A + S-adenosyl-L-homocysteine [RHEA:26285]

Sub-pathway: adenosylcobalamin from cob(II)yrinate a,c-diamide
Step 2 of 7: corrinoid adenosyltransferase (EC 2.5.1.17). Genes: DFP79_1079 (A0A4R6MAS4)
  2 cob(II)yrinate a,c diamide + reduced [electron-transfer flavoprotein] + 2 ATP = 2 adenosylcob(III)yrinate a,c-diamide + 2 triphosphate + oxidized [electron-transfer flavoprotein] + 3 H(+) [RHEA:11528]
  2 cob(II)alamin + reduced [electron-transfer flavoprotein] + 2 ATP = 2 adenosylcob(III)alamin + 2 triphosphate + oxidized [electron-transfer flavoprotein] + 3 H(+) [RHEA:28671]
Step 2 of 7: corrinoid adenosyltransferase (EC 2.5.1.17). Genes: DFP79_2702 (A0A4R6M6C3)
  2 cob(II)alamin + reduced [electron-transfer flavoprotein] + 2 ATP = 2 adenosylcob(III)alamin + 2 triphosphate + oxidized [electron-transfer flavoprotein] + 3 H(+) [RHEA:28671]
  2 cob(II)yrinate a,c diamide + reduced [electron-transfer flavoprotein] + 2 ATP = 2 adenosylcob(III)yrinate a,c-diamide + 2 triphosphate + oxidized [electron-transfer flavoprotein] + 3 H(+) [RHEA:11528]
Step 5 of 7: adenosylcobinamide-phosphate guanylyltransferase (EC 2.7.7.62); adenosylcobinamide kinase (EC 2.7.1.156). Genes: DFP79_1625 (A0A4R6M987)
  adenosylcob(III)inamide phosphate + GTP + H(+) = adenosylcob(III)inamide-GDP + diphosphate [RHEA:22712]
  adenosylcob(III)inamide + ATP = adenosylcob(III)inamide phosphate + ADP + H(+) [RHEA:15769]
  adenosylcob(III)inamide + GTP = adenosylcob(III)inamide phosphate + GDP + H(+) [RHEA:15765]
Step 7 of 7: adenosylcobinamide-GDP ribazoletransferase (EC 2.7.8.26). Genes: cobS (DFP79_1076, A0A4R6MB48)
  alpha-ribazole 5'-phosphate + adenosylcob(III)inamide-GDP = adenosylcob(III)alamin 5'-phosphate + GMP + H(+) [RHEA:23560]
  alpha-ribazole + adenosylcob(III)inamide-GDP = adenosylcob(III)alamin + GMP + H(+) [RHEA:16049]

Not placed at a step:
Other members. Genes: cobD (DFP79_1623, A0A4R6M922), cobQ (DFP79_1622, A0A4R6MBE3), DFP79_0382 (A0A4R6MCM0), DFP79_0384 (A0A4R6MCY3), DFP79_0385 (A0A4R6MD16), DFP79_0398 (A0A4R6MDF3), DFP79_0397 (A0A4R6MDW6), DFP79_0383 (A0A4V3CGX4)

Pathway: adenosylcobalamin biosynthesis (cofactor biosynthesis) in Marinomonas balearica.
